Urea degradation in Metabacillus harenarius

Class: Nitrogen metabolism. Proteins placed by automatic annotation (unreviewed entries).

Sub-pathway: CO(2) and NH(3) from urea (urease route)
Step 1 of 1: urease (EC 3.5.1.5). Genes: ureC (A9C19_06890, A0A1L3MQ73), ureB (A9C19_06885, A0A1L3MQ80), ureA (A9C19_06880, A0A1L3MQG2)
  urea + 2 H2O + H(+) = hydrogencarbonate + 2 NH4(+) [RHEA:20557]
